Galactose metabolism in unclassified Ruminococcaceae (metagenomic species pangenome msp_1177)
Subsystem of Gut microbiome atlas model msp_1177, a genome-scale metabolic model of unclassified Ruminococcaceae (metagenomic species pangenome msp_1177). It holds 16 reactions.
The model file names no subsystems; reactions are grouped by the subsystem or pathway that their identifiers have in BiGG, VMH, KEGG or MetaCyc, so a group may be only a fragment of its pathway.

reaction | equation | compartment | EC | gene rule | PMID
rxn00214: UDPglucose 4-epimerase | UDP-glucose <=> UDP-galactose | cytosol | 5.1.3.2 | - | -
rxn00701: UDPglucose:alpha-D-galactose-1-phosphate uridylyltransferase | UDP-glucose + D-Galactose 1-phosphate <=> UDP-galactose + Glucose-1-phosphate | cytosol | 2.7.7.12 | - | -
rxn00819: Galactosylglycerol galactohydrolase | H2O + Galactosylglycerol => Glycerol + Galactose | cytosol | 3.2.1.22 | - | -
rxn11551: D-Galactose:NAD+ 1-oxidoreductase | NADH + H+ + Galactose <=> NAD + Dulcose | cytosol | 1.1.1.21 | - | -
rxn11552: D-Galactose:NADP+ 1-oxidoreductase | NADPH + H+ + Galactose <=> NADP + Dulcose | cytosol | 1.1.1.21 | - | -
rxn00890: 1-alpha-D-Galactosyl-myo-inositol galactohydrolase | H2O + Galactinol => Galactose + L-Inositol | cytosol | 3.2.1.22 | - | -
rxn00977: Epimelibiose galactohydrolase | H2O + Epimelibiose => Galactose + D-Mannose | cytosol | 3.2.1.22 | - | -
rxn02093: Melibiitol galactohydrolase | H2O + Melibiitol => Galactose + Sorbitol | cytosol | 3.2.1.22 | - | -
rxn02314: ATP:D-tagatose-6-phosphate 1-phosphotransferase | ATP + D-Tagatose 6-phosphate => ADP + D-Tagatose 1,6-biphosphate | cytosol | 2.7.1.11, 2.7.1.144, 2.7.1.145, 2.7.1.56 | - | -
rxn02317: ITP:D-Tagatose 6-phosphate 1-phosphotransferase | ITP + D-Tagatose 6-phosphate <=> IDP + D-Tagatose 1,6-biphosphate | cytosol | 2.7.1.11 | - | -
rxn02315: CTP:D-Tagatose 6-phosphate 1-phosphotransferase | CTP + D-Tagatose 6-phosphate => CDP + D-Tagatose 1,6-biphosphate | cytosol | 2.7.1.11 | - | -
rxn02316: UTP:D-Tagatose 6-phosphate 1-phosphotransferase | UTP + D-Tagatose 6-phosphate => UDP + D-Tagatose 1,6-biphosphate | cytosol | 2.7.1.11 | - | -
rxn02596: a-galactosidase (stachyose) | H2O + Stachyose => Galactose + Melitose | cytosol | 3.2.1.22 | - | -
rxn00818: Raffinose galactohydrolase | H2O + Melitose => Sucrose + Galactose | cytosol | 3.2.1.22 | - | -
rxn03838 | H2O + Manninotriose => Galactose + Melibiose | cytosol | 3.2.1.22 | - | -
rxn00817: alpha-D-Glucoside glucohydrolase | H2O + Melibiose => D-Glucose + Galactose | cytosol | 3.2.1.20, 3.2.1.22 | - | -